Amino acids and related molecules in Nisaea denitrificans DSM 18348
Subsystem of EMBL GEMs Nisaea denitrificans DSM 18348, a genome-scale metabolic model of Nisaea denitrificans DSM 18348. It holds 9 reactions and 9 genes.
The model file names no subsystems; reactions are grouped by the subsystem or pathway that their identifiers have in BiGG, VMH, KEGG or MetaCyc, so a group may be only a fragment of its pathway.

1. Arginase, EC 3.5.3.1
   L-Arginine + H2O -> Urea + L Ornithine  (cytosol)
   Genes: WP_028467294.1

2. Ornithine carbamoyltransferase, EC 2.1.3.3
   Carbamoyl phosphate + L Ornithine <-> L-Citrulline + H+ + Phosphate  (cytosol)
   Genes: WP_028467542.1

3. Ornithine transaminase, EC 2.6.1.13
   2-Oxoglutarate + L Ornithine -> L-Glutamate + L-Glutamate 5-semialdehyde  (cytosol)
   Genes: WP_028467293.1

4. Histidinol phosphate transaminase, EC 2.6.1.9
   L-Glutamate + 3-(Imidazol-4-yl)-2-oxopropyl phosphate -> 2-Oxoglutarate + H+ + L-Histidinol phosphate  (cytosol)
   Genes: WP_028466052.1 or WP_028466231.1

5. Dihydroxy acid dehydratase  2 3 dihydroxy 3 methylpentanoate
   (R)-2,3-Dihydroxy-3-methylpentanoate -> H2O + R 2 Oxo 3 methylpentanoate  (cytosol)
   Genes: WP_028465457.1

6. Isoleucine dehydrogenase, EC 1.4.1.20, 1.4.1.9
   H2O + L-Isoleucine + NAD+ <-> H+ + NADH + Ammonium + R 2 Oxo 3 methylpentanoate  (cytosol)

7. Formimidoylglutamase, EC 3.5.3.8
   H2O + N-Formimidoyl-L-glutamate -> L-Glutamate + Formamide  (cytosol)
   Genes: WP_051284337.1

8. Gamma glutamyltransferase, EC 3.4.19, 3.4.19.13
   Reduced glutathione + H2O <-> Cys-Gly + L-Glutamate  (extracellular space)
   Genes: WP_036553099.1

9. Imidazoleglycerol phosphate dehydratase, EC 4.2.1.19
   D-erythro-1-(Imidazol-4-yl)glycerol 3-phosphate + H+ -> H2O + 3-(Imidazol-4-yl)-2-oxopropyl phosphate  (cytosol)
   Genes: WP_028466230.1